Adenosylcobalamin biosynthesis in Yoonia ponticola

Class: Cofactor biosynthesis. Proteins placed by automatic annotation (unreviewed entries).

Sub-pathway: cob(II)yrinate a,c-diamide from sirohydrochlorin (anaerobic route)
Step 6 of 10: cobalt-precorrin-5B (C(1))-methyltransferase (EC 2.1.1.195). Genes: cbiD (FHS72_001251, A0A7W9BJG2)
  Co-precorrin-5B + S-adenosyl-L-methionine = Co-precorrin-6A + S-adenosyl-L-homocysteine [RHEA:26285]

Sub-pathway: adenosylcobalamin from cob(II)yrinate a,c-diamide
Step 2 of 7: corrinoid adenosyltransferase (EC 2.5.1.17). Genes: FHS72_000654 (A0A7W9BIA6)
  2 cob(II)yrinate a,c diamide + reduced [electron-transfer flavoprotein] + 2 ATP = 2 adenosylcob(III)yrinate a,c-diamide + 2 triphosphate + oxidized [electron-transfer flavoprotein] + 3 H(+) [RHEA:11528]
  2 cob(II)alamin + reduced [electron-transfer flavoprotein] + 2 ATP = 2 adenosylcob(III)alamin + 2 triphosphate + oxidized [electron-transfer flavoprotein] + 3 H(+) [RHEA:28671]
Step 2 of 7: corrinoid adenosyltransferase (EC 2.5.1.17). Genes: FHS72_000301 (A0A7W9EWH4)
  2 cob(II)alamin + reduced [electron-transfer flavoprotein] + 2 ATP = 2 adenosylcob(III)alamin + 2 triphosphate + oxidized [electron-transfer flavoprotein] + 3 H(+) [RHEA:28671]
  2 cob(II)yrinate a,c diamide + reduced [electron-transfer flavoprotein] + 2 ATP = 2 adenosylcob(III)yrinate a,c-diamide + 2 triphosphate + oxidized [electron-transfer flavoprotein] + 3 H(+) [RHEA:11528]
Step 5 of 7: adenosylcobinamide-phosphate guanylyltransferase (EC 2.7.7.62); adenosylcobinamide kinase (EC 2.7.1.156). Genes: FHS72_000093 (A0A7W9EWD3)
  adenosylcob(III)inamide phosphate + GTP + H(+) = adenosylcob(III)inamide-GDP + diphosphate [RHEA:22712]
  adenosylcob(III)inamide + ATP = adenosylcob(III)inamide phosphate + ADP + H(+) [RHEA:15769]
  adenosylcob(III)inamide + GTP = adenosylcob(III)inamide phosphate + GDP + H(+) [RHEA:15765]
Step 7 of 7: adenosylcobinamide-GDP ribazoletransferase (EC 2.7.8.26). Genes: cobS (FHS72_002359, A0A7W9BMG0)
  alpha-ribazole 5'-phosphate + adenosylcob(III)inamide-GDP = adenosylcob(III)alamin 5'-phosphate + GMP + H(+) [RHEA:23560]
  alpha-ribazole + adenosylcob(III)inamide-GDP = adenosylcob(III)alamin + GMP + H(+) [RHEA:16049]

Not placed at a step:
Other members. Genes: cobD (FHS72_000645, A0A7W9BIA2), FHS72_001250 (A0A7W9BJD3), cobQ (FHS72_002756, A0A7W9BN61), FHS72_000634 (A0A7W9EWT1), FHS72_000635 (A0A7W9EWW4), FHS72_000636 (A0A7W9EWW8), FHS72_000637 (A0A7W9EYE2), FHS72_000638 (A0A7W9EYM6)
